A KEGG organism pathway
Organism: Candidatus Fluviicola riflensis (Prokaryotes > Bacteria > Bacteroidota > Fluviicola)
The steps and any description are KEGG's general ones. This genome's genes are matched to them by orthology.

## Reactions
- L-Asparagine => L-Aspartate. L-Asparagine + H2O <=> L-Aspartate + Ammonia (R00485, EC 3.5.1.1). Catalysed by L-asparaginase: CHH17_00030; L-asparaginase / beta-aspartyl-peptidase: CHH17_05585.
- Dhurrin => (S)-4-Hydroxymandelonitrile. Dhurrin + H2O <=> (S)-4-Hydroxymandelonitrile + beta-D-Glucose (R10035, EC 3.2.1.21). Catalysed by beta-glucosidase: CHH17_14715.
- Glycine <=> L-Serine. 5,10-Methylenetetrahydrofolate + Glycine + H2O <=> Tetrahydrofolate + L-Serine (R00945, EC 2.1.2.1). Catalysed by glycine hydroxymethyltransferase: glyA (CHH17_03555).
- Prunasin => Mandelonitrile. Prunasin + H2O <=> Mandelonitrile + D-Glucose (R02558, EC 3.2.1.21). Catalysed by beta-glucosidase: CHH17_14715.
- Amygdalin => Prunasin. Prunasin + D-Glucose <=> Amygdalin + H2O (R02985, EC 3.2.1.21). Catalysed by beta-glucosidase: CHH17_14715.
- Lotaustralin => (2R)-2-Hydroxy-2-methylbutanenitrile. Lotaustralin + H2O <=> (2R)-2-Hydroxy-2-methylbutanenitrile + beta-D-Glucose (R10039, EC 3.2.1.21). Catalysed by beta-glucosidase: CHH17_14715.
- Linamarin => Acetone cyanohydrin. Linamarin + H2O <=> Acetone cyanohydrin + beta-D-Glucose (R10040, EC 3.2.1.21). Catalysed by beta-glucosidase: CHH17_14715.

This pathway is Cyanoamino acid metabolism - Candidatus Fluviicola riflensis.
KEGG pathway flu00460
Class: Metabolism > Metabolism of other amino acids
